Organism: Clostridium chromiireducens. Proteins placed by automatic annotation (unreviewed entries).

Member: aldose 1-epimerase (EC 5.1.3.3). Genes: mro (CLCHR_39460, A0A1V4IEL9)
  alpha-D-glucose = beta-D-glucose [RHEA:10264]

Pathway: hexose metabolism (carbohydrate metabolism) in Clostridium chromiireducens.
